Organism: Butyricimonas faecihominis. Proteins placed by automatic annotation (unreviewed entries).

Sub-pathway: succinyl-CoA from propanoyl-CoA
Step 3 of 3: methylmalonyl-CoA mutase (EC 5.4.99.2). Genes: GGR14_002580 (A0A7W6MZ89)
  (R)-methylmalonyl-CoA = succinyl-CoA [RHEA:22888]

Pathway: propanoyl-CoA degradation (metabolic intermediate metabolism) in Butyricimonas faecihominis.
